A KEGG organism pathway
Organism: Desulfocurvibacter africanus subsp. africanus (Prokaryotes > Bacteria > Thermodesulfobacteriota > Desulfocurvibacter)
Derived from the reference map by orthology, which does not show that the pathway is active here.
Only part of this genome's gene assignments is listed here.

Reactions
- meso-2,6-Diaminoheptanedioate => L-Lysine. meso-2,6-Diaminoheptanedioate <=> L-Lysine + CO2 (R00451, EC 4.1.1.20). Catalysed by diaminopimelate decarboxylase: Desaf_3042.

This pathway is D-Amino acid metabolism - Desulfocurvibacter africanus subsp. africanus.
KEGG pathway daf00470
Class: Metabolism > Metabolism of other amino acids
